Peptidoglycan biosynthesis - Streptomyces ferrugineus
KEGG pathway sfeu00550
Organism: Streptomyces ferrugineus (Prokaryotes > Bacteria > Actinomycetota > Streptomyces)
Projected from a reference pathway through KEGG orthologs, so not all of it need apply to this organism.
Only part of this genome's gene assignments is listed here.
Class: Metabolism > Glycan biosynthesis and metabolism

Reactions
UDP-N-acetyl-alpha-D-glucosamine => UDP-N-acetyl-3-(1-carboxyvinyl)-D-glucosamine. Phosphoenolpyruvate + UDP-N-acetyl-alpha-D-glucosamine <=> UDP-N-acetyl-3-(1-carboxyvinyl)-D-glucosamine + Orthophosphate (R00660, EC 2.5.1.7). Catalysed by UDP-N-acetylglucosamine 1-carboxyvinyltransferase: murA (IM697_06310), IM697_33275.
UDP-N-acetyl-3-(1-carboxyvinyl)-D-glucosamine => UDP-N-acetylmuramate. UDP-N-acetylmuramate + NAD+ <=> UDP-N-acetyl-3-(1-carboxyvinyl)-D-glucosamine + NADH + H+ (R03191, EC 1.3.1.98). Catalysed by UDP-N-acetylmuramate dehydrogenase: IM697_40875.
UDP-N-acetylmuramate => UDP-N-acetylmuramoyl-L-alanine. ATP + UDP-N-acetylmuramate + L-Alanine <=> ADP + Orthophosphate + UDP-N-acetylmuramoyl-L-alanine (R03193, EC 6.3.2.8). Catalysed by UDP-N-acetylmuramate--alanine ligase: IM697_32925.
UDP-N-acetylmuramoyl-L-alanine => UDP-N-acetylmuramoyl-L-alanyl-D-glutamate. ATP + UDP-N-acetylmuramoyl-L-alanine + D-Glutamate <=> ADP + Orthophosphate + UDP-N-acetylmuramoyl-L-alanyl-D-glutamate (R02783, EC 6.3.2.9). Catalysed by UDP-N-acetylmuramoylalanine--D-glutamate ligase: IM697_11460.
UDP-N-acetylmuramoyl-L-alanyl-gamma-D-glutamyl-L-lysine + D-Alanyl-D-alanine => UDPMurNAc(oyl-L-Ala-D-gamma-Glu-L-Lys-D-Ala-D-Ala). ATP + UDP-N-acetylmuramoyl-L-alanyl-gamma-D-glutamyl-L-lysine + D-Alanyl-D-alanine <=> ADP + Orthophosphate + UDPMurNAc(oyl-L-Ala-D-gamma-Glu-L-Lys-D-Ala-D-Ala) (R04573, EC 6.3.2.10). Catalysed by UDP-N-acetylmuramoyl-tripeptide--D-alanyl-D-alanine ligase: IM697_11450.
UDPMurNAc(oyl-L-Ala-D-gamma-Glu-L-Lys-D-Ala-D-Ala) + di-trans,poly-cis-Undecaprenyl phosphate => MurAc(oyl-L-Ala-D-gamma-Glu-L-Lys-D-Ala-D-Ala)-diphospho-undecaprenol. UDPMurNAc(oyl-L-Ala-D-gamma-Glu-L-Lys-D-Ala-D-Ala) + di-trans,poly-cis-Undecaprenyl phosphate <=> UMP + MurAc(oyl-L-Ala-D-gamma-Glu-L-Lys-D-Ala-D-Ala)-diphospho-undecaprenol (R05629, EC 2.7.8.13). Catalysed by phospho-N-acetylmuramoyl-pentapeptide-transferase: IM697_11455.
MurAc(oyl-L-Ala-D-gamma-Glu-L-Lys-D-Ala-D-Ala)-diphospho-undecaprenol => Undecaprenyl-diphospho-N-acetylmuramoyl-(N-acetylglucosamine)-L-alanyl-gamma-D-glutamyl-L-lysyl-D-alanyl-D-alanine. MurAc(oyl-L-Ala-D-gamma-Glu-L-Lys-D-Ala-D-Ala)-diphospho-undecaprenol + UDP-N-acetyl-alpha-D-glucosamine <=> Undecaprenyl-diphospho-N-acetylmuramoyl-(N-acetylglucosamine)-L-alanyl-gamma-D-glutamyl-L-lysyl-D-alanyl-D-alanine + UDP (R05662, EC 2.4.1.227). Catalysed by UDP-N-acetylglucosamine--N-acetylmuramyl-(pentapeptide) pyrophosphoryl-undecaprenol N-acetylglucosamine transferase: murG (IM697_11470).
Undecaprenyl-diphospho-N-acetylmuramoyl-(N-acetylglucosamine)-L-alanyl-gamma-D-glutamyl-L-lysyl-D-alanyl-D-alanine => Undecaprenyl-diphospho-N-acetylmuramoyl-(N-acetylglucosamine)-L-alanyl-D-isoglutaminyl-L-lysyl-D-alanyl-D-alanine. ATP + Undecaprenyl-diphospho-N-acetylmuramoyl-(N-acetylglucosamine)-L-alanyl-gamma-D-glutamyl-L-lysyl-D-alanyl-D-alanine + Ammonia <=> ADP + Orthophosphate + Undecaprenyl-diphospho-N-acetylmuramoyl-(N-acetylglucosamine)-L-alanyl-D-isoglutaminyl-L-lysyl-D-alanyl-D-alanine (R05030, EC 6.3.5.13). Catalysed by lipid II isoglutaminyl synthase (glutamine-hydrolysing): IM697_16970; lipid II isoglutaminyl synthase (glutamine-hydrolysing): IM697_16975.
UDP-N-acetylmuramoyl-L-alanyl-D-glutamate => UDP-N-acetylmuramoyl-L-alanyl-gamma-D-glutamyl-meso-2,6-diaminopimelate. ATP + UDP-N-acetylmuramoyl-L-alanyl-D-glutamate + meso-2,6-Diaminoheptanedioate <=> ADP + Orthophosphate + UDP-N-acetylmuramoyl-L-alanyl-gamma-D-glutamyl-meso-2,6-diaminopimelate (R02788, EC 6.3.2.13). Catalysed by UDP-N-acetylmuramoyl-L-alanyl-D-glutamate--2,6-diaminopimelate ligase: IM697_11445.
UDP-N-acetylmuramoyl-L-alanyl-gamma-D-glutamyl-meso-2,6-diaminopimelate + D-Alanyl-D-alanine => UDP-N-acetylmuramoyl-L-alanyl-D-glutamyl-6-carboxy-L-lysyl-D-alanyl-D-alanine. ATP + UDP-N-acetylmuramoyl-L-alanyl-gamma-D-glutamyl-meso-2,6-diaminopimelate + D-Alanyl-D-alanine <=> ADP + Orthophosphate + UDP-N-acetylmuramoyl-L-alanyl-D-glutamyl-6-carboxy-L-lysyl-D-alanyl-D-alanine (R04617, EC 6.3.2.10). Catalysed by UDP-N-acetylmuramoyl-tripeptide--D-alanyl-D-alanine ligase: IM697_11450.
UDP-N-acetylmuramoyl-L-alanyl-D-glutamyl-6-carboxy-L-lysyl-D-alanyl-D-alanine + di-trans,poly-cis-Undecaprenyl phosphate => Undecaprenyl-diphospho-N-acetylmuramoyl-L-alanyl-D-glutamyl-meso-2,6-diaminopimeloyl-D-alanyl-D-alanine. UDP-N-acetylmuramoyl-L-alanyl-D-glutamyl-6-carboxy-L-lysyl-D-alanyl-D-alanine + di-trans,poly-cis-Undecaprenyl phosphate <=> UMP + Undecaprenyl-diphospho-N-acetylmuramoyl-L-alanyl-D-glutamyl-meso-2,6-diaminopimeloyl-D-alanyl-D-alanine (R05630, EC 2.7.8.13). Catalysed by phospho-N-acetylmuramoyl-pentapeptide-transferase: IM697_11455.
Undecaprenyl-diphospho-N-acetylmuramoyl-L-alanyl-D-glutamyl-meso-2,6-diaminopimeloyl-D-alanyl-D-alanine => Undecaprenyl-diphospho-N-acetylmuramoyl-(N-acetylglucosamine)-L-alanyl-D-glutamyl-meso-2,6-diaminopimeloyl-D-alanyl-D-alanine. Undecaprenyl-diphospho-N-acetylmuramoyl-L-alanyl-D-glutamyl-meso-2,6-diaminopimeloyl-D-alanyl-D-alanine + UDP-N-acetyl-alpha-D-glucosamine <=> Undecaprenyl-diphospho-N-acetylmuramoyl-(N-acetylglucosamine)-L-alanyl-D-glutamyl-meso-2,6-diaminopimeloyl-D-alanyl-D-alanine + UDP (R05032, EC 2.4.1.227). Catalysed by UDP-N-acetylglucosamine--N-acetylmuramyl-(pentapeptide) pyrophosphoryl-undecaprenol N-acetylglucosamine transferase: murG.
UDP-N-acetyl-3-(1-carboxyvinyl)-D-glucosamine => UDP-N-acetylmuramate. UDP-N-acetylmuramate + NADP+ <=> UDP-N-acetyl-3-(1-carboxyvinyl)-D-glucosamine + NADPH + H+ (R03192, EC 1.3.1.98). Catalysed by UDP-N-acetylmuramate dehydrogenase: IM697_40875.
D-Alanine <=> D-Alanyl-D-alanine. ATP + 2 D-Alanine <=> ADP + Orthophosphate + D-Alanyl-D-alanine (R01150, EC 6.3.2.4). Catalysed by D-alanine-D-alanine ligase: IM697_35365, IM697_43020.
trans,trans-Farnesyl diphosphate => di-trans,poly-cis-Undecaprenyl diphosphate. trans,trans-Farnesyl diphosphate + 8 Isopentenyl diphosphate <=> di-trans,poly-cis-Undecaprenyl diphosphate + 8 Diphosphate (R06447, EC 2.5.1.31). Catalysed by undecaprenyl diphosphate synthase: IM697_08810.
di-trans,poly-cis-Undecaprenyl diphosphate => di-trans,poly-cis-Undecaprenyl phosphate. di-trans,poly-cis-Undecaprenyl diphosphate + H2O <=> di-trans,poly-cis-Undecaprenyl phosphate + Orthophosphate (R05627, EC 3.6.1.27). Catalysed by undecaprenyl-diphosphatase: IM697_16150, IM697_26725; undecaprenyl-diphosphatase: IM697_02750.

Other genes on the map
IM697_11440: penicillin-binding protein 2 [K03587; EC 3.4.16.4]
IM697_00970: FtsW\/RodA\/SpoVE family cell cycle protein [K03588; EC 2.4.99.28]
ftsW (IM697_11465): putative lipid II flippase FtsW [K03588; EC 2.4.99.28]
IM697_36985: FtsW\/RodA\/SpoVE family cell cycle protein [K03588; EC 2.4.99.28]
IM697_00975: penicillin-binding protein 2 [K05364]
IM697_38605: penicillin-binding protein [K05366; EC 2.4.99.28, 3.4.16.4]
mrdA (IM697_08135): penicillin-binding protein 2 [K05515; EC 3.4.16.4]
rodA (IM697_08140): rod shape-determining protein RodA [K05837; EC 2.4.99.28]
IM697_00760: D-alanyl-D-alanine carboxypeptidase [K07258; EC 3.4.16.4]
IM697_04650: D-alanyl-D-alanine carboxypeptidase [K07258; EC 3.4.16.4]
IM697_39680: D-alanyl-D-alanine carboxypeptidase [K07258; EC 3.4.16.4]
dacB (IM697_06190): D-alanyl-D-alanine carboxypeptidase\/D-alanyl-D-alanine-endopeptidase [K07259; EC 3.4.16.4, 3.4.21.-]
dacB (IM697_42200): D-alanyl-D-alanine carboxypeptidase\/D-alanyl-D-alanine-endopeptidase [K07259; EC 3.4.16.4, 3.4.21.-]
IM697_16495: peptidase M15 [K07260; EC 3.4.17.14]
